# Nucleotide metabolism > purines > catabolism > ureidoglycine aminohydrolase

Organism: Solanum lycopersicum
Source: MapMan bin assignment (PLAZA 5.0)

Genes assigned to this bin (1):
- LOC101248901 ((S)-ureidoglycine aminohydrolase)

Identifier: 6.1.5.9
Parent bin: Nucleotide metabolism > purines > catabolism
